One subsystem of EMBL GEMs Nocardia mikamii NBRC 108933, a genome-scale metabolic model of Nocardia mikamii NBRC 108933: 8 reactions and 7 genes.
The model file names no subsystems; reactions are grouped by the subsystem or pathway that their identifiers have in BiGG, VMH, KEGG or MetaCyc, so a group may be only a fragment of its pathway.

1. D Lysine2 oxoglutarate aminotransferase
   2-Oxoglutarate + D-Lysine <-> D-Glutamate + 6-Amino-2-oxohexanoate  (cytosol)

2. D Lysinepyruvate aminotransferase
   Pyruvate + D-Lysine <-> D-Alanine + 6-Amino-2-oxohexanoate  (cytosol)

3. Lysine oxygenase, EC 1.13.12.2
   L-Lysine + O2 -> CO2 + H+ + H2O + 5-Aminopentanamide  (cytosol)
   Genes: WP_062994626.1

4. APENTAMAH, EC 3.5.1.30
   H2O + 5-Aminopentanamide -> 5-Aminopentanoate + Ammonia  (cytosol)

5. 5-aminopentanoate:2-oxoglutarate aminotransferase, EC 2.6.1.48
   2-Oxoglutarate + 5-Aminopentanoate <-> L-Glutamate + 5-Oxopentanoate  (cytosol)
   Genes: WP_063000102.1

6. Glutarate-semialdehyde:NAD+ oxidoreductase, EC 1.2.1.20
   H2O + NAD+ + 5-Oxopentanoate -> 2 H+ + NADH + Glutarate  (cytosol)
   Genes: WP_011206895.1 or WP_062995861.1 or WP_063001260.1

7. Glutaryl-CoA synthetase, EC 6.2.1.6
   ATP + CoA + Glutarate -> ADP + Phosphate + Glutaryl-CoA  (cytosol)

8. Glutaryl-CoA dehydrogenase (citosol), EC 1.3.99.7
   FAD + H+ + Glutaryl-CoA -> Crotonoyl-CoA + CO2 + FADH2  (cytosol)
   Genes: WP_062994396.1 or WP_063002123.1

Subsystem: Lysine metabolism